MapMan bin: External stimuli response > temperature > heat response
Species: Vanilla planifolia
Database: MapMan bin assignment (PLAZA 5.0)
Identifier: 26.4.2
Parent bin: External stimuli response > temperature
Child terms with annotated genes: External stimuli response > temperature > heat response > transcriptional regulator (HsfA1) (3); External stimuli response > temperature > heat response > monogalactosyldiacylglycerol lipase (HIL1) (1); External stimuli response > temperature > heat response > cytosolic chaperone (Hsp101) (1); External stimuli response > temperature > heat response > organellar chaperone (Clp-p/Clp-m) (3)

External stimuli response > temperature > heat response > transcriptional regulator (HsfA1) (3):
- HPP92_005384
- HPP92_012820
- HPP92_014661

External stimuli response > temperature > heat response > monogalactosyldiacylglycerol lipase (HIL1) (1):
HPP92_012645

External stimuli response > temperature > heat response > cytosolic chaperone (Hsp101) (1):
- HPP92_022976

External stimuli response > temperature > heat response > organellar chaperone (Clp-p/Clp-m) (3):
- HPP92_003755
- HPP92_009528
- HPP92_009553
